MapMan bin: Redox homeostasis > tocopherol biosynthesis > 4-hydroxyphenylpyruvate dioxygenase (HPPD)
Species: Brachypodium distachyon
Database: MapMan bin assignment (PLAZA 5.0)
Identifier: 10.6.2
Parent bin: Redox homeostasis > tocopherol biosynthesis

Genes assigned to this bin (2):
- LOC100824928 (4-hydroxyphenylpyruvate dioxygenase)
- LOC100841334 (4-hydroxyphenylpyruvate dioxygenase)
